Sphingolipid metabolism - Turicibacter faecis
KEGG pathway tfc00600
Organism: Turicibacter faecis (Prokaryotes > Bacteria > other Bacillota > Turicibacter)
Genes are placed on KEGG's reference pathway by orthology. The organism may not use every step.
Only part of this genome's gene assignments is listed here.
Class: Metabolism > Lipid metabolism

Reactions:
- Digalactosylceramide => Galactosylceramide. Digalactosylceramide + H2O <=> Galactosylceramide + D-Galactose (R04019, EC 3.2.1.22). Catalysed by alpha-galactosidase: galA_1 (T23_03060), galA_2 (T23_04680).
- Lactosylceramide => Glucosylceramide. Lactosylceramide + H2O <=> Glucosylceramide + D-Galactose (R03355, EC 3.2.1.23). Catalysed by beta-galactosidase: lacZ (T23_04730).
- alpha-D-Galactosyl-(1->4)-beta-D-galactosyl-(1->4)-beta-D-glucosyl-(1<->1)-ceramide => Lactosylceramide. alpha-D-Galactosyl-(1->4)-beta-D-galactosyl-(1->4)-beta-D-glucosyl-(1<->1)-ceramide + H2O <=> D-Galactose + Lactosylceramide (R03618, EC 3.2.1.22). Catalysed by alpha-galactosidase: galA_1, galA_2.
